Pathway: Cationic antimicrobial peptide (CAMP) resistance - Halomonas chromatireducens
KEGG pathway hco01503
Organism: Halomonas chromatireducens (Prokaryotes > Bacteria > other Gammaproteobacteria > Halomonas)
The steps and any description are KEGG's general ones. This genome's genes are matched to them by orthology.
Class: Human Diseases > Drug resistance: antimicrobial

## Interactions and regulation (reference wiring, genes placed by orthology)
* Key: -> activation, -| inhibition, => induced expression, =| repressed expression, --- binding, -+- dissociation, ..> indirect effect, -/- lost interaction, ... state change.
* bepD/mdtA_4 --- bepE/acrF
* the complex of bepD/mdtA_4 + bepE/acrF --- tolC
* lpxA -> KDO2-lipid A

## Genes
* lpxA (LOKO_02969): Acyl-[acyl-carrier-protein]--UDP-N-acetylglucosamine O-acyltransferase [K00677; EC 2.3.1.129]
* amiC_1 (LOKO_00837): N-acetylmuramoyl-L-alanine amidase AmiC precursor [K01448; EC 3.5.1.28]
* bepD (LOKO_02816): membrane fusion protein, multidrug efflux system [K03585]
* mdtA_4 (LOKO_03242): membrane fusion protein, multidrug efflux system [K03585]
* dsbA (LOKO_03503): Thiol:disulfide interchange protein DsbA precursor [K03673; EC 1.8.4.15]
* tolC (LOKO_00711): outer membrane protein [K12340]
* bepE (LOKO_02815): multidrug efflux pump [K18138]
* acrF (LOKO_03241): multidrug efflux pump [K18138]
